MapMan bin: Lipid metabolism > lipid degradation > triacylglycerol lipase activities > monoacylglycerol lipase
Species: Arabidopsis thaliana
Database: MapMan bin assignment (PLAZA 5.0)
Identifier: 5.7.1.1
Parent bin: Lipid metabolism > lipid degradation > triacylglycerol lipase activities

Genes assigned to this bin (10):
- AT1G11090 (alpha/beta-Hydrolases superfamily protein)
- AT1G77420 (alpha/beta-Hydrolases superfamily protein)
- AT2G39400 (alpha/beta-Hydrolases superfamily protein)
- AT2G39410 (alpha/beta-Hydrolases superfamily protein)
- AT2G39420 (alpha/beta-Hydrolases superfamily protein)
- AT2G47630 (alpha/beta-Hydrolases superfamily protein)
- AT3G55180 (alpha/beta-Hydrolases superfamily protein)
- AT3G55190 (alpha/beta-Hydrolases superfamily protein)
- AT3G62860 (alpha/beta-Hydrolases superfamily protein)
- AT5G16120 (alpha/beta-Hydrolases superfamily protein)
